EMBL GEMs Cellulophaga baltica 18: Xylan Metabolism
Organism: Cellulophaga baltica 18
6 reactions and 2 genes.
The model file names no subsystems; reactions are grouped by the subsystem or pathway that their identifiers have in BiGG, VMH, KEGG or MetaCyc, so a group may be only a fragment of its pathway.

reaction | equation | compartment | EC | gene rule | PMID
GLCURS1: Alpha-glucuronidase, de-branching xylan | H2O + Xylan (4 backbone units, 1 glcur side chain) <-> D-Glucuronate + Xylotetraose | cytosol | - | - | -
XYLOS1: Exo-xylosidase | 3 H2O + Xylotetraose <-> 4 D-Xylose | cytosol | - | M666_RS00010 | -
XYLOS2: Exo-xylosidase | 2 H2O + Xylotriose <-> 3 D-Xylose | cytosol | - | M666_RS00010 | -
XYLOS3: Exo-xylosidase | H2O + Xylobiose <-> 2 D-Xylose | cytosol | - | M666_RS00010 | -
XYL2e: Xylanase (endo-acting) (extracellular) | H2O + Xylan (12 backbone units, 3 glcur side chain) -> Xylan (4 backbone units, 1 glcur side chain) + Xylan (8 backbone units, 2 glcur side chain) | extracellular space | - | M666_RS02140 | -
XYLe: Xylanase (endo-acting) (extracellular) | H2O + Xylan (8 backbone units, 2 glcur side chain) -> 2 Xylan (4 backbone units, 1 glcur side chain) | extracellular space | - | M666_RS02140 | -